7-cyano-7-deazaguanine biosynthesis in Rhizobacter koreensis

Class: Purine metabolism. Proteins placed by automatic annotation (unreviewed entries).

Member: 7-cyano-7-deazaguanine synthase (EC 6.3.4.20). Genes: queC (HQN59_02375, A0A7Y6NK39)
  7-carboxy-7-carbaguanine + NH4(+) + 2 ATP = 7-cyano-7-carbaguanine + 2 AMP + 2 diphosphate + 2 H(+) [RHEA:27982]
